Organism: Methanobrevibacter thaueri. Proteins placed by automatic annotation (unreviewed entries).

Sub-pathway: L-ornithine and N-acetyl-L-glutamate from L-glutamate and N(2)-acetyl-L-ornithine (cyclic)
Step 1 of 1: glutamate N-acetyltransferase (EC 2.3.1.35). Genes: argJ (MBBTH_09180, A0A315XMW7)
  N(2)-acetyl-L-ornithine + L-glutamate = N-acetyl-L-glutamate + L-ornithine [RHEA:15349]

Sub-pathway: N(2)-acetyl-L-ornithine from L-glutamate
Step 2 of 4: acetylglutamate kinase (EC 2.7.2.8). Genes: argB (MBBTH_09060, A0A315XLV7)
  N-acetyl-L-glutamate + ATP = N-acetyl-L-glutamyl 5-phosphate + ADP [RHEA:14629]
Step 3 of 4: N-acetyl-gamma-glutamyl-phosphate reductase (EC 1.2.1.38). Genes: argC (MBBTH_12710, A0A315XMQ7)
  N-acetyl-L-glutamate 5-semialdehyde + phosphate + NADP(+) = N-acetyl-L-glutamyl 5-phosphate + NADPH + H(+) [RHEA:21588]
Step 4 of 4: acetylornithine transaminase (EC 2.6.1.11). Genes: argD (MBBTH_19640, A0A315XK00)
  N(2)-acetyl-L-ornithine + 2-oxoglutarate = N-acetyl-L-glutamate 5-semialdehyde + L-glutamate [RHEA:18049]

Sub-pathway: carbamoyl phosphate from bicarbonate
Step 1 of 1: carbamoyl-phosphate synthase (glutamine-hydrolyzing) (EC 6.3.5.5). Genes: carA (MBBTH_10350, A0A315XQW5)
  hydrogencarbonate + L-glutamine + 2 ATP + H2O = carbamoyl phosphate + L-glutamate + 2 ADP + phosphate + 2 H(+) [RHEA:18633]
  L-glutamine + H2O = L-glutamate + NH4(+) [RHEA:15889]
Step 1 of 1: carbamoyl-phosphate synthase (glutamine-hydrolyzing) (EC 6.3.5.5); carbamoyl-phosphate synthase (ammonia) (EC 6.3.4.16). Genes: carB_3 (MBBTH_10340, A0A315XNN0)
  hydrogencarbonate + L-glutamine + 2 ATP + H2O = carbamoyl phosphate + L-glutamate + 2 ADP + phosphate + 2 H(+) [RHEA:18633]
  hydrogencarbonate + NH4(+) + 2 ATP = carbamoyl phosphate + 2 ADP + phosphate + 2 H(+) [RHEA:18029]

Sub-pathway: L-arginine from L-ornithine and carbamoyl phosphate
Step 2 of 3: argininosuccinate synthase (EC 6.3.4.5). Genes: argG (MBBTH_15220, A0A315XLN1)
  L-citrulline + L-aspartate + ATP = 2-(N(omega)-L-arginino)succinate + AMP + diphosphate + H(+) [RHEA:10932]
Step 3 of 3: argininosuccinate lyase (EC 4.3.2.1). Genes: argH1 (MBBTH_01520, A0A315XSZ6)
  2-(N(omega)-L-arginino)succinate = fumarate + L-arginine [RHEA:24020]

Pathway: L-arginine biosynthesis (amino-acid biosynthesis) in Methanobrevibacter thaueri.
